Alanine, aspartate and glutamate metabolism - Schaalia zhouxuedongae ZJ405
KEGG pathway szu00250
Organism: Schaalia zhouxuedongae ZJ405
Genes are placed on KEGG's reference pathway by orthology. The organism may not use every step.
Only part of this genome's gene assignments is listed here.
Class: Metabolism > Amino acid metabolism

## Reactions
  L-Aspartate => Fumarate. L-Aspartate <=> Fumarate + Ammonia (R00490, EC 4.3.1.1). Catalysed by aspartate ammonia-lyase: aspA (G7Y41_04210).
